Glycosphingolipid metabolism

Organism: Canis familiaris
Source: Reactome R-CFA-1660662; GO: glycosphingolipid metabolic process (GO:0006687)

Inferred computationally, by protein orthology, from the curated human pathway; names of forms and residue numbers follow that pathway's proteins.

Evidence (PubMed): 29747811, 29802621, 20919643

Part of: Sphingolipid metabolism
Child pathways:
- Glycosphingolipid catabolism
- Glycosphingolipid biosynthesis

Members (sub-pathways included) (48): A4GALT, ARSA, ARSB, ARSF, ARSG, ARSH, ARSI, ARSJ, ARSK, ARSL, ASAH1, ASAH2, B3GALNT1, B3GALT4, B4GALNT1, B4GALT5, B4GALT6, CERK, ENPP7, FUT2, GALC, GBA1, GBA2, GBA3, GLA, GM2A, HEXA, HEXB, M6PR, NEU2, NEU3, NEU4, PSAP, SMPD1, SMPD2, SMPD3, SMPD4, ST3GAL2, ST3GAL3, ST3GAL5, ST6GALNAC5, ST6GALNAC6, ST8SIA5, STS, SUMF1, SUMF2, UGCG, UGT8